Pathway: One carbon pool by folate - Cobetia amphilecti
KEGG pathway camh00670
Organism: Cobetia amphilecti (Prokaryotes > Bacteria > other Gammaproteobacteria > Cobetia)
Genes are placed on KEGG's reference pathway by orthology. The organism may not use every step.
Class: Metabolism > Metabolism of cofactors and vitamins

[C1-unit interconversion, prokaryotes (module M00140, partly present)]
Step 1: Tetrahydrofolate <=> 5,10-Methylenetetrahydrofolate. 5,10-Methylenetetrahydrofolate + Glycine + H2O <=> Tetrahydrofolate + L-Serine (R00945, EC 2.1.2.1). Catalysed by glycine hydroxymethyltransferase: LCW13_12975, LCW13_02330.
Step 2: 5,10-Methylenetetrahydrofolate <=> 5,10-Methenyltetrahydrofolate. 5,10-Methylenetetrahydrofolate + NADP+ <=> 5,10-Methenyltetrahydrofolate + NADPH (R01220, EC 1.5.1.5). Catalysed by methylenetetrahydrofolate dehydrogenase (NADP+) / methenyltetrahydrofolate cyclohydrolase: folD (LCW13_12385).
Step 3: 5,10-Methenyltetrahydrofolate <=> 10-Formyltetrahydrofolate. 5,10-Methenyltetrahydrofolate + H2O <=> 10-Formyltetrahydrofolate + H+ (R01655, EC 3.5.4.9). Catalysed by methylenetetrahydrofolate dehydrogenase (NADP+) / methenyltetrahydrofolate cyclohydrolase: folD.
Step 4: 10-Formyltetrahydrofolate <=> Tetrahydrofolate. Reaction R00943. No gene is listed for this step.

[Further reactions]
  5-Methyltetrahydrofolate <=> Tetrahydrofolate. 5-Methyltetrahydrofolate + L-Homocysteine <=> Tetrahydrofolate + L-Methionine (R00946, EC 2.1.1.13). Catalysed by 5-methyltetrahydrofolate--homocysteine methyltransferase: metH (LCW13_09095).
  Tetrahydrofolate <=> 5,10-Methylenetetrahydrofolate. [Protein]-S8-aminomethyldihydrolipoyllysine + Tetrahydrofolate <=> Dihydrolipoylprotein + 5,10-Methylenetetrahydrofolate + Ammonia (R04125, EC 2.1.2.10). Catalysed by glycine cleavage system T protein (aminomethyltransferase): gcvT (LCW13_06290), LCW13_07430.
  5,10-Methylenetetrahydrofolate <=> Dihydrofolate. dUMP + 5,10-Methylenetetrahydrofolate <=> Dihydrofolate + dTMP (R02101, EC 2.1.1.45). Catalysed by thymidylate synthase: LCW13_13275.
  Dihydrofolate <=> Tetrahydrofolate. Tetrahydrofolate + NAD+ <=> Dihydrofolate + NADH + H+ (R00936, EC 1.5.1.3). Catalysed by dihydrofolate reductase: LCW13_13270; dihydromonapterin reductase / dihydrofolate reductase: folM (LCW13_15475).
  Dihydrofolate <=> Tetrahydrofolate. Tetrahydrofolate + NADP+ <=> Dihydrofolate + NADPH + H+ (R00939, EC 1.5.1.3). Catalysed by dihydrofolate reductase: LCW13_13270; dihydromonapterin reductase / dihydrofolate reductase: folM.
  5,10-Methylenetetrahydrofolate => 5-Methyltetrahydrofolate. 5-Methyltetrahydrofolate + NAD+ <=> 5,10-Methylenetetrahydrofolate + NADH + H+ (R07168, EC 1.5.1.54). Catalysed by methylenetetrahydrofolate reductase (NADH): LCW13_11200, metF (LCW13_16795).
  5,10-Methenyltetrahydrofolate => Folinic acid. Folinic acid <=> 5,10-Methenyltetrahydrofolate + H2O (R02300, EC 2.1.2.10). Catalysed by glycine cleavage system T protein (aminomethyltransferase): gcvT, LCW13_07430.
  Folinic acid => 5,10-Methenyltetrahydrofolate. ATP + Folinic acid + H+ <=> ADP + Orthophosphate + 5,10-Methenyltetrahydrofolate (R02301, EC 6.3.3.2). Catalysed by 5-formyltetrahydrofolate cyclo-ligase: LCW13_00125.
  5,10-Methenyltetrahydrofolate => Tetrahydrofolate. 5'-Phosphoribosylglycinamide + 5,10-Methenyltetrahydrofolate + H2O <=> 5'-Phosphoribosyl-N-formylglycinamide + Tetrahydrofolate (R04326, EC 2.1.2.2). Catalysed by phosphoribosylglycinamide formyltransferase 1: purN (LCW13_11665).
  10-Formyltetrahydrofolate => Tetrahydrofolate. 10-Formyltetrahydrofolate + H2O <=> Formate + Tetrahydrofolate (R00944, EC 3.5.1.10). Catalysed by formyltetrahydrofolate deformylase: purU (LCW13_11860), purU (LCW13_02355).
  10-Formyltetrahydrofolate => Tetrahydrofolate. L-Methionyl-tRNA + 10-Formyltetrahydrofolate <=> Tetrahydrofolate + N-Formylmethionyl-tRNA (R03940, EC 2.1.2.9). Catalysed by methionyl-tRNA formyltransferase: fmt (LCW13_14585).
  10-Formyltetrahydrofolate <=> Tetrahydrofolate. 10-Formyltetrahydrofolate + 5'-Phosphoribosylglycinamide <=> Tetrahydrofolate + 5'-Phosphoribosyl-N-formylglycinamide (R04325, EC 2.1.2.2). Catalysed by phosphoribosylglycinamide formyltransferase 1: purN.
  10-Formyltetrahydrofolate <=> Tetrahydrofolate. 10-Formyltetrahydrofolate + 1-(5'-Phosphoribosyl)-5-amino-4-imidazolecarboxamide <=> Tetrahydrofolate + 1-(5'-Phosphoribosyl)-5-formamido-4-imidazolecarboxamide (R04560, EC 2.1.2.3). Catalysed by phosphoribosylaminoimidazolecarboxamide formyltransferase / IMP cyclohydrolase: purH (LCW13_04140).
  Folate => Tetrahydrofolate. Tetrahydrofolate + 2 NAD+ <=> Folate + 2 NADH + 2 H+ (R00937, EC 1.5.1.3). Catalysed by dihydrofolate reductase: LCW13_13270.
  Folate => Tetrahydrofolate. Tetrahydrofolate + 2 NADP+ <=> Folate + 2 NADPH + 2 H+ (R00940, EC 1.5.1.3). Catalysed by dihydrofolate reductase: LCW13_13270.
  Folate <=> Dihydrofolate. Dihydrofolate + NAD+ <=> Folate + NADH + H+ (R02235, EC 1.5.1.3). Catalysed by dihydrofolate reductase: LCW13_13270.
  Folate <=> Dihydrofolate. Dihydrofolate + NADP+ <=> Folate + NADPH + H+ (R02236, EC 1.5.1.3). Catalysed by dihydrofolate reductase: LCW13_13270.

[Modules complete in this genome]
  Tetrahydrofolate biosynthesis, GTP => THF (M00126)
  Betaine biosynthesis, choline => betaine (M00555)
  Glycine cleavage system (M00621)
